# Fatty acid biosynthesis - Pseudomonas rhizosphaerae
KEGG pathway prh00061
Organism: Pseudomonas rhizosphaerae (Prokaryotes > Bacteria > other Gammaproteobacteria > Pseudomonas)
The steps and any description are KEGG's general ones. This genome's genes are matched to them by orthology.
Class: Metabolism > Lipid metabolism

Fatty acid biosynthesis, elongation (module M00083, complete in this genome)
(1) Acetyl-[acyl-carrier protein] + Malonyl-[acyl-carrier protein] => Acetoacetyl-[acp]. Acetyl-[acyl-carrier protein] + Malonyl-[acyl-carrier protein] <=> Acetoacetyl-[acp] + CO2 + Acyl-carrier protein (R04355, EC 2.3.1.179, 2.3.1.41). Catalysed by 3-oxoacyl-[acyl-carrier-protein] synthase I: LT40_05985; 3-oxoacyl-[acyl-carrier-protein] synthase II: LT40_00725, LT40_08375.
(2) Acetoacetyl-[acp] <=> (3R)-3-Hydroxybutanoyl-[acyl-carrier protein]. (3R)-3-Hydroxybutanoyl-[acyl-carrier protein] + NADP+ <=> Acetoacetyl-[acp] + NADPH + H+ (R04533, EC 1.1.1.100). Catalysed by 3-oxoacyl-[acyl-carrier protein] reductase: fabG (LT40_00715), LT40_02700, fabG (LT40_13610).
(3) (3R)-3-Hydroxybutanoyl-[acyl-carrier protein] <=> But-2-enoyl-[acyl-carrier protein]. (3R)-3-Hydroxybutanoyl-[acyl-carrier protein] <=> But-2-enoyl-[acyl-carrier protein] + H2O (R04428, EC 4.2.1.59). Catalysed by 3-hydroxyacyl-[acyl-carrier protein] dehydratase / trans-2-decenoyl-[acyl-carrier protein] isomerase: LT40_05990; 3-hydroxyacyl-[acyl-carrier-protein] dehydratase: LT40_00465.
(4) But-2-enoyl-[acyl-carrier protein] <=> Butyryl-[acp]. Butyryl-[acp] + NAD+ <=> But-2-enoyl-[acyl-carrier protein] + NADH + H+ (R04429, EC 1.3.1.9). Catalysed by enoyl-[acyl-carrier protein] reductase I: LT40_02155. Alternatively: Butyryl-[acp] + NADP+ <=> But-2-enoyl-[acyl-carrier protein] + NADPH + H+ (R04430, EC 1.3.1.10). Catalysed by enoyl-[acyl-carrier protein] reductase I: LT40_02155.
(5) Butyryl-[acp] + Malonyl-[acyl-carrier protein] => 3-Oxohexanoyl-[acp]. Butyryl-[acp] + Malonyl-[acyl-carrier protein] <=> 3-Oxohexanoyl-[acp] + CO2 + Acyl-carrier protein (R04952, EC 2.3.1.179, 2.3.1.41). Catalysed by 3-oxoacyl-[acyl-carrier-protein] synthase I: LT40_05985; 3-oxoacyl-[acyl-carrier-protein] synthase II: LT40_00725, LT40_08375.
(6) 3-Oxohexanoyl-[acp] <=> (3R)-3-Hydroxyhexanoyl-[acyl-carrier protein]. (3R)-3-Hydroxyhexanoyl-[acyl-carrier protein] + NADP+ <=> 3-Oxohexanoyl-[acp] + NADPH + H+ (R04953, EC 1.1.1.100). Catalysed by 3-oxoacyl-[acyl-carrier protein] reductase: fabG, LT40_02700.
(7) (3R)-3-Hydroxyhexanoyl-[acyl-carrier protein] <=> trans-Hex-2-enoyl-[acp]. (3R)-3-Hydroxyhexanoyl-[acyl-carrier protein] <=> trans-Hex-2-enoyl-[acp] + H2O (R04954, EC 4.2.1.59). Catalysed by 3-hydroxyacyl-[acyl-carrier protein] dehydratase / trans-2-decenoyl-[acyl-carrier protein] isomerase: LT40_05990; 3-hydroxyacyl-[acyl-carrier-protein] dehydratase: LT40_00465.
(8) trans-Hex-2-enoyl-[acp] <=> Hexanoyl-[acp]. Hexanoyl-[acp] + NAD+ <=> trans-Hex-2-enoyl-[acp] + NADH + H+ (R04955, EC 1.3.1.9). Catalysed by enoyl-[acyl-carrier protein] reductase I: LT40_02155. Alternatively: Hexanoyl-[acp] + NADP+ <=> trans-Hex-2-enoyl-[acp] + NADPH + H+ (R04956, EC 1.3.1.10). Catalysed by enoyl-[acyl-carrier protein] reductase I: LT40_02155.
(9) Hexanoyl-[acp] + Malonyl-[acyl-carrier protein] => 3-Oxooctanoyl-[acp]. Hexanoyl-[acp] + Malonyl-[acyl-carrier protein] <=> 3-Oxooctanoyl-[acp] + CO2 + Acyl-carrier protein (R04957, EC 2.3.1.179, 2.3.1.41). Catalysed by 3-oxoacyl-[acyl-carrier-protein] synthase I: LT40_05985; 3-oxoacyl-[acyl-carrier-protein] synthase II: LT40_00725, LT40_08375.
(10) 3-Oxooctanoyl-[acp] <=> (3R)-3-Hydroxyoctanoyl-[acyl-carrier protein]. (3R)-3-Hydroxyoctanoyl-[acyl-carrier protein] + NADP+ <=> 3-Oxooctanoyl-[acp] + NADPH + H+ (R04536, EC 1.1.1.100). Catalysed by 3-oxoacyl-[acyl-carrier protein] reductase: fabG, LT40_02700.
(11) (3R)-3-Hydroxyoctanoyl-[acyl-carrier protein] <=> trans-Oct-2-enoyl-[acp]. (3R)-3-Hydroxyoctanoyl-[acyl-carrier protein] <=> trans-Oct-2-enoyl-[acp] + H2O (R04537, EC 4.2.1.59). Catalysed by 3-hydroxyacyl-[acyl-carrier protein] dehydratase / trans-2-decenoyl-[acyl-carrier protein] isomerase: LT40_05990; 3-hydroxyacyl-[acyl-carrier-protein] dehydratase: LT40_00465.
(12) trans-Oct-2-enoyl-[acp] <=> Octanoyl-[acp]. Octanoyl-[acp] + NAD+ <=> trans-Oct-2-enoyl-[acp] + NADH + H+ (R04958, EC 1.3.1.9). Catalysed by enoyl-[acyl-carrier protein] reductase I: LT40_02155. Alternatively: Octanoyl-[acp] + NADP+ <=> trans-Oct-2-enoyl-[acp] + NADPH + H+ (R04959, EC 1.3.1.10). Catalysed by enoyl-[acyl-carrier protein] reductase I: LT40_02155.
(13) Octanoyl-[acp] + Malonyl-[acyl-carrier protein] => 3-Oxodecanoyl-[acp]. Octanoyl-[acp] + Malonyl-[acyl-carrier protein] <=> 3-Oxodecanoyl-[acp] + CO2 + Acyl-carrier protein (R04960, EC 2.3.1.179, 2.3.1.41). Catalysed by 3-oxoacyl-[acyl-carrier-protein] synthase I: LT40_05985; 3-oxoacyl-[acyl-carrier-protein] synthase II: LT40_00725, LT40_08375.
(14) 3-Oxodecanoyl-[acp] <=> (3R)-3-Hydroxydecanoyl-[acyl-carrier protein]. (3R)-3-Hydroxydecanoyl-[acyl-carrier protein] + NADP+ <=> 3-Oxodecanoyl-[acp] + NADPH (R04534, EC 1.1.1.100). Catalysed by 3-oxoacyl-[acyl-carrier protein] reductase: fabG, LT40_02700.
(15) (3R)-3-Hydroxydecanoyl-[acyl-carrier protein] <=> trans-Dec-2-enoyl-[acp]. (3R)-3-Hydroxydecanoyl-[acyl-carrier protein] <=> trans-Dec-2-enoyl-[acp] + H2O (R04535, EC 4.2.1.59). Catalysed by 3-hydroxyacyl-[acyl-carrier protein] dehydratase / trans-2-decenoyl-[acyl-carrier protein] isomerase: LT40_05990; 3-hydroxyacyl-[acyl-carrier-protein] dehydratase: LT40_00465.
(16) trans-Dec-2-enoyl-[acp] <=> Decanoyl-[acp]. Decanoyl-[acp] + NAD+ <=> trans-Dec-2-enoyl-[acp] + NADH + H+ (R04961, EC 1.3.1.9). Catalysed by enoyl-[acyl-carrier protein] reductase I: LT40_02155. Alternatively: Decanoyl-[acp] + NADP+ <=> trans-Dec-2-enoyl-[acp] + NADPH + H+ (R04962, EC 1.3.1.10). Catalysed by enoyl-[acyl-carrier protein] reductase I: LT40_02155.
(17) Decanoyl-[acp] + Malonyl-[acyl-carrier protein] => 3-Oxododecanoyl-[acp]. Decanoyl-[acp] + Malonyl-[acyl-carrier protein] <=> 3-Oxododecanoyl-[acp] + CO2 + Acyl-carrier protein (R04963, EC 2.3.1.179, 2.3.1.41). Catalysed by 3-oxoacyl-[acyl-carrier-protein] synthase I: LT40_05985; 3-oxoacyl-[acyl-carrier-protein] synthase II: LT40_00725, LT40_08375.
(18) 3-Oxododecanoyl-[acp] <=> (3R)-3-Hydroxydodecanoyl-[acyl-carrier protein]. (3R)-3-Hydroxydodecanoyl-[acyl-carrier protein] + NADP+ <=> 3-Oxododecanoyl-[acp] + NADPH + H+ (R04964, EC 1.1.1.100). Catalysed by 3-oxoacyl-[acyl-carrier protein] reductase: fabG, LT40_02700.
(19) (3R)-3-Hydroxydodecanoyl-[acyl-carrier protein] <=> trans-Dodec-2-enoyl-[acp]. (3R)-3-Hydroxydodecanoyl-[acyl-carrier protein] <=> trans-Dodec-2-enoyl-[acp] + H2O (R04965, EC 4.2.1.59). Catalysed by 3-hydroxyacyl-[acyl-carrier protein] dehydratase / trans-2-decenoyl-[acyl-carrier protein] isomerase: LT40_05990; 3-hydroxyacyl-[acyl-carrier-protein] dehydratase: LT40_00465.
(20) trans-Dodec-2-enoyl-[acp] <=> Dodecanoyl-[acyl-carrier protein]. Dodecanoyl-[acyl-carrier protein] + NAD+ <=> trans-Dodec-2-enoyl-[acp] + NADH + H+ (R04724, EC 1.3.1.9). Catalysed by enoyl-[acyl-carrier protein] reductase I: LT40_02155. Alternatively: Dodecanoyl-[acyl-carrier protein] + NADP+ <=> trans-Dodec-2-enoyl-[acp] + NADPH + H+ (R04725, EC 1.3.1.10). Catalysed by enoyl-[acyl-carrier protein] reductase I: LT40_02155.
(21) Dodecanoyl-[acyl-carrier protein] + Malonyl-[acyl-carrier protein] => 3-Oxotetradecanoyl-[acp]. Dodecanoyl-[acyl-carrier protein] + Malonyl-[acyl-carrier protein] <=> 3-Oxotetradecanoyl-[acp] + CO2 + Acyl-carrier protein (R04726, EC 2.3.1.179, 2.3.1.41). Catalysed by 3-oxoacyl-[acyl-carrier-protein] synthase I: LT40_05985; 3-oxoacyl-[acyl-carrier-protein] synthase II: LT40_00725, LT40_08375.
(22) 3-Oxotetradecanoyl-[acp] <=> (3R)-3-Hydroxytetradecanoyl-[acyl-carrier protein]. (3R)-3-Hydroxytetradecanoyl-[acyl-carrier protein] + NADP+ <=> 3-Oxotetradecanoyl-[acp] + NADPH + H+ (R04566, EC 1.1.1.100). Catalysed by 3-oxoacyl-[acyl-carrier protein] reductase: fabG, LT40_02700.
(23) (3R)-3-Hydroxytetradecanoyl-[acyl-carrier protein] <=> trans-Tetradec-2-enoyl-[acp]. (3R)-3-Hydroxytetradecanoyl-[acyl-carrier protein] <=> trans-Tetradec-2-enoyl-[acp] + H2O (R04568, EC 4.2.1.59). Catalysed by 3-hydroxyacyl-[acyl-carrier protein] dehydratase / trans-2-decenoyl-[acyl-carrier protein] isomerase: LT40_05990; 3-hydroxyacyl-[acyl-carrier-protein] dehydratase: LT40_00465.
(24) trans-Tetradec-2-enoyl-[acp] <=> Tetradecanoyl-[acp]. Tetradecanoyl-[acp] + NAD+ <=> trans-Tetradec-2-enoyl-[acp] + NADH + H+ (R04966, EC 1.3.1.9). Catalysed by enoyl-[acyl-carrier protein] reductase I: LT40_02155. Alternatively: Tetradecanoyl-[acp] + NADP+ <=> trans-Tetradec-2-enoyl-[acp] + NADPH + H+ (R04967, EC 1.3.1.10). Catalysed by enoyl-[acyl-carrier protein] reductase I: LT40_02155.
(25) Tetradecanoyl-[acp] + Malonyl-[acyl-carrier protein] => 3-Oxohexadecanoyl-[acp]. Tetradecanoyl-[acp] + Malonyl-[acyl-carrier protein] <=> 3-Oxohexadecanoyl-[acp] + CO2 + Acyl-carrier protein (R04968, EC 2.3.1.179, 2.3.1.41). Catalysed by 3-oxoacyl-[acyl-carrier-protein] synthase I: LT40_05985; 3-oxoacyl-[acyl-carrier-protein] synthase II: LT40_00725, LT40_08375.
(26) 3-Oxohexadecanoyl-[acp] <=> (3R)-3-Hydroxypalmitoyl-[acyl-carrier protein]. (3R)-3-Hydroxypalmitoyl-[acyl-carrier protein] + NADP+ <=> 3-Oxohexadecanoyl-[acp] + NADPH + H+ (R04543, EC 1.1.1.100). Catalysed by 3-oxoacyl-[acyl-carrier protein] reductase: fabG, LT40_02700.
(27) (3R)-3-Hydroxypalmitoyl-[acyl-carrier protein] <=> trans-Hexadec-2-enoyl-[acp]. (3R)-3-Hydroxypalmitoyl-[acyl-carrier protein] <=> trans-Hexadec-2-enoyl-[acp] + H2O (R04544, EC 4.2.1.59). Catalysed by 3-hydroxyacyl-[acyl-carrier protein] dehydratase / trans-2-decenoyl-[acyl-carrier protein] isomerase: LT40_05990; 3-hydroxyacyl-[acyl-carrier-protein] dehydratase: LT40_00465.
(28) trans-Hexadec-2-enoyl-[acp] <=> Hexadecanoyl-[acp]. Hexadecanoyl-[acp] + NAD+ <=> trans-Hexadec-2-enoyl-[acp] + NADH + H+ (R04969, EC 1.3.1.9). Catalysed by enoyl-[acyl-carrier protein] reductase I: LT40_02155. Alternatively: Hexadecanoyl-[acp] + NADP+ <=> trans-Hexadec-2-enoyl-[acp] + NADPH + H+ (R04970, EC 1.3.1.10). Catalysed by enoyl-[acyl-carrier protein] reductase I: LT40_02155.

Fatty acid biosynthesis, initiation (module M00082, complete in this genome)
(1) Acetyl-CoA <=> Malonyl-CoA. ATP + Acetyl-CoA + HCO3- <=> ADP + Orthophosphate + Malonyl-CoA (R00742, EC 6.4.1.2). Catalysed by acetyl-CoA carboxylase, biotin carboxylase subunit: LT40_13705; acetyl-CoA carboxylase carboxyl transferase subunit alpha: LT40_00490; acetyl-CoA carboxylase carboxyl transferase subunit beta: LT40_00980; acetyl-CoA carboxylase biotin carboxyl carrier protein: LT40_13700; acetyl-CoA/propionyl-CoA/long-chain acyl-CoA carboxylase, biotin carboxylase, biotin carboxyl carrier protein: LT40_19450.
(2) Malonyl-CoA => Malonyl-[acyl-carrier protein]. Malonyl-CoA + Acyl-carrier protein <=> CoA + Malonyl-[acyl-carrier protein] (R01626, EC 2.3.1.39). Catalysed by [acyl-carrier-protein] S-malonyltransferase: LT40_00710.
(3) From the substrate of step 1: Acetyl-CoA => Acetyl-[acyl-carrier protein]. Reaction R01624. No gene is listed for this step.
(4) Acetyl-[acyl-carrier protein] + Malonyl-[acyl-carrier protein] => Acetoacetyl-[acp]. Reaction R04355 (LT40_05985, LT40_00725, LT40_08375), as in step 1 of module M00083.
  Alternative to steps 3-4: Acetyl-CoA + Malonyl-[acyl-carrier protein] => Acetoacetyl-[acp]. Acetyl-CoA + Malonyl-[acyl-carrier protein] <=> Acetoacetyl-[acp] + CoA + CO2 (R10707, EC 2.3.1.180). Catalysed by 3-oxoacyl-[acyl-carrier-protein] synthase III: LT40_02385.

Further reactions
  Hexadecanoic acid => Palmitoyl-CoA. ATP + Hexadecanoic acid + CoA <=> AMP + Palmitoyl-CoA + Diphosphate (R01280, EC 6.2.1.3). Catalysed by long-chain-fatty-acid---CoA ligase: LT40_05460, LT40_05465.
  Acyl-[acyl-carrier protein] + Malonyl-[acyl-carrier protein] => 3-Oxoacyl-[acyl-carrier protein]. Acyl-[acyl-carrier protein] + Malonyl-[acyl-carrier protein] <=> 3-Oxoacyl-[acyl-carrier protein] + CO2 + Acyl-carrier protein (R02768, EC 2.3.1.179, 2.3.1.41). Catalysed by 3-oxoacyl-[acyl-carrier-protein] synthase I: LT40_05985; 3-oxoacyl-[acyl-carrier-protein] synthase II: LT40_00725, LT40_08375.
  3-Oxoacyl-[acyl-carrier protein] <=> (3R)-3-Hydroxyacyl-[acyl-carrier protein]. (3R)-3-Hydroxyacyl-[acyl-carrier protein] + NADP+ <=> 3-Oxoacyl-[acyl-carrier protein] + NADPH + H+ (R02767, EC 1.1.1.100). Catalysed by 3-oxoacyl-[acyl-carrier protein] reductase: fabG, LT40_02700.
  (3R)-3-Hydroxyacyl-[acyl-carrier protein] <=> trans-2,3-Dehydroacyl-[acyl-carrier protein]. (3R)-3-Hydroxyacyl-[acyl-carrier protein] <=> trans-2,3-Dehydroacyl-[acyl-carrier protein] + H2O (R10208, EC 4.2.1.59). Catalysed by 3-hydroxyacyl-[acyl-carrier protein] dehydratase / trans-2-decenoyl-[acyl-carrier protein] isomerase: LT40_05990; 3-hydroxyacyl-[acyl-carrier-protein] dehydratase: LT40_00465.
  trans-2,3-Dehydroacyl-[acyl-carrier protein] <=> Acyl-[acyl-carrier protein]. Acyl-[acyl-carrier protein] + NAD+ <=> trans-2,3-Dehydroacyl-[acyl-carrier protein] + NADH + H+ (R01403, EC 1.3.1.9). Catalysed by enoyl-[acyl-carrier protein] reductase I: LT40_02155.
  trans-2,3-Dehydroacyl-[acyl-carrier protein] <=> Acyl-[acyl-carrier protein]. Acyl-[acyl-carrier protein] + NADP+ <=> trans-2,3-Dehydroacyl-[acyl-carrier protein] + NADPH + H+ (R01404, EC 1.3.1.10). Catalysed by enoyl-[acyl-carrier protein] reductase I: LT40_02155.
  Hexadecanoyl-[acp] + Malonyl-[acyl-carrier protein] => 3-Oxostearoyl-[acp]. Hexadecanoyl-[acp] + Malonyl-[acyl-carrier protein] <=> 3-Oxostearoyl-[acp] + Acyl-carrier protein + CO2 (R07762, EC 2.3.1.179, 2.3.1.41). Catalysed by 3-oxoacyl-[acyl-carrier-protein] synthase I: LT40_05985; 3-oxoacyl-[acyl-carrier-protein] synthase II: LT40_00725, LT40_08375.
  3-Oxostearoyl-[acp] <=> (3R)-3-Hydroxyoctadecanoyl-[acyl-carrier protein]. 3-Oxostearoyl-[acp] + NADPH + H+ <=> (3R)-3-Hydroxyoctadecanoyl-[acyl-carrier protein] + NADP+ (R07763, EC 1.1.1.100). Catalysed by 3-oxoacyl-[acyl-carrier protein] reductase: fabG, LT40_02700.
  (3R)-3-Hydroxyoctadecanoyl-[acyl-carrier protein] <=> (2E)-Octadecenoyl-[acp]. (3R)-3-Hydroxyoctadecanoyl-[acyl-carrier protein] <=> (2E)-Octadecenoyl-[acp] + H2O (R07764, EC 2.3.1.-, 4.2.1.-). Catalysed by 3-hydroxyacyl-[acyl-carrier-protein] dehydratase: LT40_00465.
  (2E)-Octadecenoyl-[acp] <=> Octadecanoyl-[acyl-carrier protein]. (2E)-Octadecenoyl-[acp] + NADH + H+ <=> Octadecanoyl-[acyl-carrier protein] + NAD+ (R07765, EC 1.3.1.9). Catalysed by enoyl-[acyl-carrier protein] reductase I: LT40_02155.
  trans-Dec-2-enoyl-[acp] <=> cis-Dec-3-enoyl-[acp] (R07639, EC 5.3.3.14). Catalysed by 3-hydroxyacyl-[acyl-carrier protein] dehydratase / trans-2-decenoyl-[acyl-carrier protein] isomerase: LT40_05990.
  Long-chain fatty acid => Long-chain acyl-CoA. ATP + Long-chain fatty acid + CoA <=> AMP + Diphosphate + Long-chain acyl-CoA (R00390, EC 6.2.1.3). Catalysed by long-chain-fatty-acid---CoA ligase: LT40_05460, LT40_05465.

Other genes on the map
  LT40_00720: acyl carrier protein [K02078]
  LT40_10910: acyl carrier protein [K02078]

Modules complete in this genome
  beta-Oxidation, acyl-CoA synthesis (M00086)
  Fatty acid biosynthesis, initiation (M00082)
  Fatty acid biosynthesis, elongation (M00083)
